Phenylacetate degradation in Tractidigestivibacter scatoligenes

Class: Aromatic compound metabolism. Proteins placed by automatic annotation (unreviewed entries).

Member: phenylacetate--CoA ligase (EC 6.2.1.30). Genes: AUL39_06405 (A0A100YW35)
  2-phenylacetate + ATP + CoA = phenylacetyl-CoA + AMP + diphosphate [RHEA:20956]
